Riboflavin metabolism in Puccinia graminis f. sp. tritici (strain CRL 75-36-700-3 / race SCCL)
Subsystem of Path2Models BMID000000142840, a genome-scale metabolic model of Puccinia graminis f. sp. tritici (strain CRL 75-36-700-3 / race SCCL). It holds 10 reactions and 11 genes.
The model assigns no subsystems; reactions are grouped by the KEGG pathway of their KEGG reaction, so a group may be only a fragment of its pathway. Arrows are two-way because the pipeline did not curate directions.

1. ATP:FMN adenylyltransferase (MNXR55426_i), EC 2.7.7.2
   H(+) + ATP + flavin mononucleotide ⇌ diphosphate(3-) + FAD  (intracellular)
   Genes: PGTG_08982 or PGTG_13875

2. GTP 7,8-8,9-dihydrolase (diphosphate-forming) (MNXR2835_i), EC 3.5.4.25
   3 H2O + GTP ⇌ 2 H(+) + diphosphate(3-) + formate + 2,5-diamino-4-hydroxy-6-(5-phosphonatoribosylamino)pyrimidine(3-)  (intracellular)
   Genes: PGTG_17488 or PGTG_18546

3. 2,5-diamino-6-(5-phospho-D-ribitylamino)pyrimidin-4(3H)-one:NAD+ 1'-oxidoreductase (MNXR1792_i), EC 1.1.1.302
   H(+) + NADH(2-) + 2,5-diamino-4-hydroxy-6-(5-phosphonatoribosylamino)pyrimidine(3-) ⇌ 2,5-diamino-6-(1-D-ribitylamino)pyrimidin-4(3H)-one 5'-phosphate + NAD(+)  (intracellular)
   Genes: PGTG_13526

4. 2,5-diamino-6-(5-phospho-D-ribitylamino)pyrimidin-4(3H)-one:NADP+ 1'-oxidoreductase (MNXR1793_i), EC 1.1.1.302
   H(+) + NADPH + 2,5-diamino-4-hydroxy-6-(5-phosphonatoribosylamino)pyrimidine(3-) ⇌ 2,5-diamino-6-(1-D-ribitylamino)pyrimidin-4(3H)-one 5'-phosphate + NADP(+)  (intracellular)
   Genes: PGTG_13526

5. D-ribulose 5-phosphate formate-lyase (L-3,4-dihydroxybutan-2-one 4-phosphate-forming) (MNXR55201_i), EC 4.1.99.12
   H(+) + 1-deoxy-L-glycero-tetrulose 4-phosphate + formate ⇌ D-ribulose 5-phosphate(2-)  (intracellular)
   Genes: PGTG_07860 or PGTG_20167

6. riboflavin-5-phosphate phosphohydrolase (acid optimum) (MNXR54973_i), EC 3.1.3.-, 3.1.3.2
   H2O + flavin mononucleotide ⇌ riboflavin + phosphate  (intracellular)
   Genes: PGTG_10493

7. ATP:riboflavin 5'-phosphotransferase (MNXR55877_i), EC 2.7.1.26
   H(+) + flavin mononucleotide + ADP ⇌ riboflavin + ATP  (intracellular)
   Genes: PGTG_11295

8. 6,7-Dimethyl-8-(1-D-ribityl)lumazine:6,7-dimethyl-8-(1-D-ribityl)lumazine 2,3-butanediyltransferase (MNXR4584_i), EC 2.5.1.9
   H(+) + riboflavin + 5-amino-6-(D-ribitylamino)uracil ⇌ H(+) + 2 6,7-dimethyl-8-(1-D-ribityl)lumazine  (intracellular)
   Genes: PGTG_12133

9. 5-amino-6-(D-ribitylamino)uracil butanedionetransferase (MNXR55878_i), EC 2.5.1.78, 2.5.1.9
   H(+) + 6,7-dimethyl-8-(1-D-ribityl)lumazine + 2 H2O + phosphate ⇌ H(+) + 1-deoxy-L-glycero-tetrulose 4-phosphate + 5-amino-6-(D-ribitylamino)uracil  (intracellular)
   Genes: PGTG_11241

10. CTP:riboflavin 5'-phosphotransferase (MNXR57281_i), EC 2.7.1.161
   H(+) + CDP + flavin mononucleotide ⇌ riboflavin + CTP(3-)  (intracellular)
   Genes: PGTG_11295

Genes: PGTG_07860, PGTG_20167, PGTG_08982, PGTG_13875, PGTG_10493, PGTG_11295, PGTG_17488, PGTG_18546, PGTG_11241, PGTG_12133, PGTG_13526